Organism: Sus scrofa
Source: Rat Genome Database Pathway Ontology annotations
Evidence codes: ISO sequence orthology

Genes annotated directly: ISO from SMPDB (4):
ACE, AGT, AGTR1, REN

Pathway: forasartsn pharmacodynamics pathway
The pathway of forasartan-target interaction and of the biochemical or physiological responses to drug. The drug is an antagonist of the angiotensin II receptor type 1. Genetic variations can cause differences in the response of the organism to the drug.
Identifier: PW:0002027
Parent terms: is a forasartan drug pathway
